One subsystem of 753.27 (emmamglass/Bacterial_Pathogens_GENRE_Database), a genome-scale metabolic model of Pasteurella canis: 4 reactions and 4 genes.
The model file names no subsystems; reactions are grouped by the subsystem or pathway that their identifiers have in BiGG, VMH, KEGG or MetaCyc, so a group may be only a fragment of its pathway.
Gene identifiers with a prefix, such as pbs:Plabr_0677, appear to be sequence matches in KEGG and can belong to other species.

1. 2-oxoacid dehydrogenase family protein, EC 2.3.1.61
   Glutaryl-CoA + Dihydrolipoamide <-> S-Glutaryldihydrolipoamide-E + CoA + H+  (cytosol)
   Genes: pdag:4362423_00899

2. 2-Oxoglutarate Dehydrogenase E1 Component, Putative / Oxoglutarate Decarboxylase, Putative / Alpha-Ketoglutaric Dehydrogenase, Putative, EC 1.2.4.2
   Lipoamide + 2-Oxoadipate <-> CO2 + S-Glutaryldihydrolipoamide-E  (cytosol)
   Genes: pdag:4362423_00900

3. L-Lysine 2,3-aminomutase, EC 5.4.3.2
   L-Lysine <-> L-beta-Lysine  (cytosol)
   Genes: pbs:Plabr_0677

4. glutarate-semialdehyde:NAD+ oxidoreductase, EC 1.2.1.20
   5-Oxopentanoate + H2O + NAD <-> Glutarate + NADH + 2 H+  (cytosol)
   Genes: pmp:Pmu_18030

Genes: pdag:4362423_00899, pdag:4362423_00900, pbs:Plabr_0677, pmp:Pmu_18030

Subsystem: Lysine degradation